A KEGG organism pathway
Organism: Limnospira indica (Prokaryotes > Bacteria > Cyanobacteriota > Limnospira)
Derived from the reference map by orthology, which does not show that the pathway is active here.
Only part of this genome's gene assignments is listed here.

Reactions
- dTDP-glucose => dTDP-4-oxo-6-deoxy-D-glucose. dTDP-glucose <=> dTDP-4-oxo-6-deoxy-D-glucose + H2O (R06513, EC 4.2.1.46). Catalysed by dTDP-glucose 4,6-dehydratase: rfbB (H2674_15770).

This pathway is Acarbose and validamycin biosynthesis - Limnospira indica.
KEGG pathway lix00525
Class: Metabolism > Biosynthesis of other secondary metabolites
